Glycolysis / Gluconeogenesis - Mycoplasma leachii PG50
KEGG pathway mlc00010
Organism: Mycoplasma leachii PG50 (Prokaryotes > Bacteria > Mycoplasmatota > Mycoplasma)
Projected from a reference pathway through KEGG orthologs, so not all of it need apply to this organism.
Class: Metabolism > Carbohydrate metabolism

Glycolysis (Embden-Meyerhof pathway), glucose => pyruvate (module M00001, complete in this genome):
1) alpha-D-Glucose => alpha-D-Glucose 6-phosphate. ATP + alpha-D-Glucose <=> ADP + alpha-D-Glucose 6-phosphate (R01786, EC 2.7.1.2). Catalysed by glucokinase: MSB_A0137.
2) alpha-D-Glucose 6-phosphate <=> D-Fructose 6-phosphate (R13199, EC 5.3.1.9). Catalysed by glucose-6-phosphate isomerase: pgi (MSB_A0478).
3) D-Fructose 6-phosphate => D-Fructose 1,6-bisphosphate. ATP + D-Fructose 6-phosphate <=> ADP + D-Fructose 1,6-bisphosphate (R00756, EC 2.7.1.11). Catalysed by 6-phosphofructokinase 1: pfkA (MSB_A0268).
4) D-Fructose 1,6-bisphosphate <=> Glycerone phosphate + D-Glyceraldehyde 3-phosphate (R01068, EC 4.1.2.13). Catalysed by fructose-bisphosphate aldolase, class II: fba (MSB_A0184).
5) Glycerone phosphate <=> D-Glyceraldehyde 3-phosphate. D-Glyceraldehyde 3-phosphate <=> Glycerone phosphate (R01015, EC 5.3.1.1). Catalysed by triosephosphate isomerase (TIM): tpiA (MSB_A0781).
6) D-Glyceraldehyde 3-phosphate <=> 3-Phospho-D-glyceroyl phosphate. D-Glyceraldehyde 3-phosphate + Orthophosphate + NAD+ <=> 3-Phospho-D-glyceroyl phosphate + NADH + H+ (R01061, EC 1.2.1.12). Catalysed by glyceraldehyde 3-phosphate dehydrogenase (phosphorylating): gap (MSB_A0648).
7) 3-Phospho-D-glyceroyl phosphate <=> 3-Phospho-D-glycerate. ATP + 3-Phospho-D-glycerate <=> ADP + 3-Phospho-D-glyceroyl phosphate (R01512, EC 2.7.2.3). Catalysed by phosphoglycerate kinase: pgk (MSB_A0647).
8) 3-Phospho-D-glycerate <=> 2-Phospho-D-glycerate. 2-Phospho-D-glycerate <=> 3-Phospho-D-glycerate (R01518, EC 5.4.2.12). Catalysed by 2,3-bisphosphoglycerate-independent phosphoglycerate mutase: gpmI (MSB_A0783).
9) 2-Phospho-D-glycerate <=> Phosphoenolpyruvate. 2-Phospho-D-glycerate <=> Phosphoenolpyruvate + H2O (R00658, EC 4.2.1.11). Catalysed by enolase 1/2/3: eno (MSB_A0261).
10) Phosphoenolpyruvate => Pyruvate. ATP + Pyruvate <=> ADP + Phosphoenolpyruvate (R00200, EC 2.7.1.40). Catalysed by pyruvate kinase: pyk (MSB_A0269).

Pyruvate oxidation, pyruvate => acetyl-CoA (module M00307, complete in this genome):
1) Pyruvate + Thiamin diphosphate => 2-(alpha-Hydroxyethyl)thiamine diphosphate. Pyruvate + Thiamin diphosphate <=> 2-(alpha-Hydroxyethyl)thiamine diphosphate + CO2 (R00014, EC 1.2.4.1). Catalysed by pyruvate dehydrogenase E1 component subunit alpha: pdhA (MSB_A0273); pyruvate dehydrogenase E1 component subunit beta: MSB_A0274.
2) 2-(alpha-Hydroxyethyl)thiamine diphosphate + Enzyme N6-(lipoyl)lysine <=> [Dihydrolipoyllysine-residue acetyltransferase] S-acetyldihydrolipoyllysine + Thiamin diphosphate (R03270, EC 1.2.4.1). Catalysed by pyruvate dehydrogenase E1 component subunit alpha: pdhA; pyruvate dehydrogenase E1 component subunit beta: MSB_A0274.
3) [Dihydrolipoyllysine-residue acetyltransferase] S-acetyldihydrolipoyllysine <=> Acetyl-CoA + Enzyme N6-(dihydrolipoyl)lysine. Acetyl-CoA + Enzyme N6-(dihydrolipoyl)lysine <=> CoA + [Dihydrolipoyllysine-residue acetyltransferase] S-acetyldihydrolipoyllysine (R02569, EC 2.3.1.12). Catalysed by pyruvate dehydrogenase E2 component (dihydrolipoyllysine-residue acetyltransferase): MSB_A0275.
* Alternative to steps 1-3: Pyruvate => Acetyl-CoA. Pyruvate + CoA + NAD+ <=> Acetyl-CoA + CO2 + NADH + H+ (R00209, EC 1.2.1.104). Catalysed by pyruvate dehydrogenase E1 component subunit alpha: pdhA; pyruvate dehydrogenase E1 component subunit beta: MSB_A0274; dihydrolipoyl dehydrogenase: MSB_A0443, lpdA (MSB_A0276); pyruvate dehydrogenase E2 component (dihydrolipoyllysine-residue acetyltransferase): MSB_A0275.
4) Enzyme N6-(dihydrolipoyl)lysine <=> Enzyme N6-(lipoyl)lysine. Enzyme N6-(dihydrolipoyl)lysine + NAD+ <=> Enzyme N6-(lipoyl)lysine + NADH + H+ (R07618, EC 1.8.1.4). Catalysed by dihydrolipoyl dehydrogenase: MSB_A0443, lpdA.

Further reactions:
* beta-D-Glucose => beta-D-Glucose 6-phosphate. ATP + beta-D-Glucose <=> ADP + beta-D-Glucose 6-phosphate (R01600, EC 2.7.1.2). Catalysed by glucokinase: MSB_A0137.
* alpha-D-Glucose 6-phosphate <=> beta-D-Glucose 6-phosphate (R02739, EC 5.3.1.9). Catalysed by glucose-6-phosphate isomerase: pgi.
* alpha-D-Glucose 6-phosphate <=> beta-D-Fructose 6-phosphate (R02740, EC 5.3.1.9). Catalysed by glucose-6-phosphate isomerase: pgi.
* D-Glyceraldehyde 3-phosphate => 3-Phospho-D-glycerate. D-Glyceraldehyde 3-phosphate + NADP+ + H2O <=> 3-Phospho-D-glycerate + NADPH + H+ (R01058, EC 1.2.1.9). Catalysed by glyceraldehyde-3-phosphate dehydrogenase (NADP+): MSB_A0474.
* (S)-Lactate <=> Pyruvate. (S)-Lactate + NAD+ <=> Pyruvate + NADH + H+ (R00703, EC 1.1.1.27). Catalysed by L-lactate dehydrogenase: MSB_A0453.
* D-Glucose 1-phosphate <=> alpha-D-Glucose 6-phosphate (R00959, EC 5.4.2.2). Catalysed by phosphoglucomutase: MSB_A0787.
* D-Glucose => alpha-D-Glucose 6-phosphate. Protein N(pi)-phospho-L-histidine + D-Glucose <=> Protein histidine + alpha-D-Glucose 6-phosphate (R02738, EC 2.7.1.199). Catalysed by sugar PTS system EIIA component: ptbA (MSB_A0282); glucose PTS system EIICB or EIICBA component: MSB_A0139; maltose/glucose PTS system EIICB component: MSB_A0828, MSB_A0822, MSB_A0823, MSB_A0829.
* Salicin => Salicin 6-phosphate. Protein N(pi)-phospho-L-histidine + Salicin <=> Protein histidine + Salicin 6-phosphate (R04394, EC 2.7.1.-). Catalysed by sugar PTS system EIIA component: ptbA.
* Salicin 6-phosphate => beta-D-Glucose 6-phosphate. Salicin 6-phosphate + H2O <=> Salicyl alcohol + beta-D-Glucose 6-phosphate (R05134, EC 3.2.1.86). Catalysed by 6-phospho-beta-glucosidase: bgl (MSB_A0901).
* Arbutin => Arbutin 6-phosphate. Protein N(pi)-phospho-L-histidine + Arbutin <=> Protein histidine + Arbutin 6-phosphate (R05132, EC 2.7.1.-). Catalysed by sugar PTS system EIIA component: ptbA.
* Arbutin 6-phosphate => beta-D-Glucose 6-phosphate. Arbutin 6-phosphate + H2O <=> Hydroquinone + beta-D-Glucose 6-phosphate (R05133, EC 3.2.1.86). Catalysed by 6-phospho-beta-glucosidase: bgl.

Modules complete in this genome:
* Glycolysis, core module involving three-carbon compounds (M00002)
* Glycolysis (Embden-Meyerhof pathway), glucose => pyruvate (M00001)
* Pyruvate oxidation, pyruvate => acetyl-CoA (M00307)
